One subsystem of AGORA2 Burkholderia cenocepacia J2315, a genome-scale metabolic model of Burkholderia cenocepacia J2315, version 2.01: 4 reactions and 7 genes.

1. Diphosphomevalonate Decarboxylase, Cytosol
   (R)-5-Diphosphomevalonate + ATP => ADP + CO2 + Isopentenyl diphosphate + phosphate  (cytosol)
   Genes: WP_043033135.1

2. (2E,6E)-farnesyl-diphosphate diphosphate-lyase(alpha-farnesene-forming)
   Farnesyl diphosphate <=> alpha-Farnesene + Diphosphate  (cytosol)
   Genes: QU43_RS43835 or aroC

3. Hydroxymethylglutaryl CoA reductase (ir), EC 1.1.1.88
   2 H+ + Hydroxymethylglutaryl-CoA + 2 NADH => CoA + (R)-mevalonate + 2 NAD+  (cytosol)
   Genes: QU43_RS57045

4. Mevalonate Kinase (ATP) Cytosol
   ATP + (R)-mevalonate => (R)-5-phosphonatomevalonate(3-) + ADP + H+  (cytosol)
   Genes: QU43_RS44245 or QU43_RS50665 or QU43_RS39650

Subsystem: Squalene and cholesterol synthesis